Hedgehog signaling pathway - fly - Pangasianodon hypophthalmus (striped catfish)
KEGG pathway phyp04341
Organism: Pangasianodon hypophthalmus (striped catfish) (Eukaryotes > Animals > Fishes > Siluriformes)
Projected from a reference pathway through KEGG orthologs, so not all of it need apply to this organism.
Class: Environmental Information Processing > Signal transduction

Interactions and regulation (reference wiring, genes placed by orthology)
  ptch1 inhibits smo.
  smurf2/smurf1/113538328 [SMURF] activates ptch1.
  stk36 inhibits sufu.
  grk6/grk5/grk5l activates smo by phosphorylation.
  prkacbb group (prkacbb, prkacba, prkacab, prkacaa) activates smo by phosphorylation.
  csnk1a1 group (csnk1a1, csnk1g2b, csnk1g1, csnk1e, 113529648 [CSNK1G], 113539260 [CSNK1G]) activates smo by phosphorylation.

Genes
  gsk3ba (113526065): glycogen synthase kinase-3 beta [K03083; EC 2.7.11.26]
  gsk3bb (113537726): glycogen synthase kinase-3 beta-like [K03083; EC 2.7.11.26]
  skp1 (113535613): S-phase kinase-associated protein 1 [K03094]
  cul1b (113541255): cullin-1-like [K03347]
  cul1a (113546382): cullin-1 [K03347]
  fbxw11a (113529705): F-box\/WD repeat-containing protein 11-like [K03362]
  fbxw11b (113544724): F-box\/WD repeat-containing protein 11 [K03362]
  rbx1 (113524074): E3 ubiquitin-protein ligase RBX1 [K03868; EC 2.3.2.32]
  113533503: cullin-3-like [K03869]
  cul3b (113543170): cullin-3 isoform X1 [K03869]
  prkacbb (113526732): cAMP-dependent protein kinase catalytic subunit beta isoform X1 [K04345; EC 2.7.11.11]
  prkacba (113531511): cAMP-dependent protein kinase catalytic subunit beta isoform X1 [K04345; EC 2.7.11.11]
  prkacab (113537420): cAMP-dependent protein kinase catalytic subunit alpha-like [K04345; EC 2.7.11.11]
  prkacaa (113546254): cAMP-dependent protein kinase catalytic subunit alpha [K04345; EC 2.7.11.11]
  bmp4 (113538966): bone morphogenetic protein 4 [K04662]
  smurf2 (113528090): E3 ubiquitin-protein ligase SMURF2 [K04678; EC 2.3.2.26]
  smurf1 (113536252): E3 ubiquitin-protein ligase SMURF1 [K04678; EC 2.3.2.26]
  113538328: E3 ubiquitin-protein ligase SMURF2-like [K04678; EC 2.3.2.26]
  ptch1 (113526490): patched 1 [K06225]
  smo (113532189): smoothened homolog [K06226]
  stk36 (113531363): serine/threonine-protein kinase 36 isoform X1 [K06228; EC 2.7.11.1]
  sufu (113540520): suppressor of fused [K06229]
  grk6 (113541572): LOW QUALITY PROTEIN: G protein-coupled receptor kinase 6 [K08291; EC 2.7.11.16]
  grk5 (113544728): G protein-coupled receptor kinase 5-like isoform X1 [K08291; EC 2.7.11.16]
  grk5l (113546069): G protein-coupled receptor kinase 5-like [K08291; EC 2.7.11.16]
  csnk1a1 (113542751): casein kinase I isoform X1 [K08957; EC 2.7.11.1]
  113529648: casein kinase I-like isoform X1 [K08958; EC 2.7.11.1]
  csnk1g2b (113535159): casein kinase I-like isoform X1 [K08958; EC 2.7.11.1]
  csnk1g1 (113536581): casein kinase I isoform X1 [K08958; EC 2.7.11.1]
  113539260: casein kinase I isoform X1 [K08958; EC 2.7.11.1]
  csnk1e (113527647): casein kinase I-like [K08960; EC 2.7.11.1]
  en1a (113526116): homeobox protein engrailed-1 isoform X1 [K09319]
  en1b (113535645): homeobox protein engrailed-1-B-like [K09319]
  en2a (113540037): homeobox protein engrailed-2a-like [K09319]
  en2b (113543218): homeobox protein engrailed-2b-like [K09319]
  spop (113527976): speckle-type POZ protein [K10523]
  spoplb (113528803): speckle-type POZ protein-like B isoform X1 [K10523]
  spopla (113546806): speckle-type POZ protein-like [K10523]
  hhat (113525422): protein-cysteine N-palmitoyltransferase HHAT [K24678; EC 2.3.1.-]
  disp1 (113528855): protein dispatched homolog 1 isoform X1 [K24680]
